Mureine biosynthesis in Candidatus Methylomirabilis oxyfera

Genome GCA_000091165.1 (Other_Bacteria); 10 of 11 orthologous groups present.

- MurA, UDP-N-acetylglucosamine enolpyruvyl transferase (COG0766; EC 2.5.1.7): DAMO_2247 (CBE69297.1, 426 aa)
- MurB, UDP-N-acetylmuramate dehydrogenase (COG0812; 1.3.1.98): DAMO_2295 (CBE69345.1, 308 aa)
- MurC, UDP-N-acetylmuramate-alanine ligase (COG0773; EC 6.3.2.8): DAMO_2296 (CBE69346.1, 475 aa)
- MurD, UDP-N-acetylmuramoylalanine-D-glutamate ligase (COG0771; EC 6.3.2.9): DAMO_2299 (CBE69349.1, 460 aa)
- MurE, UDP-N-acetylmuramyl tripeptide synthase (COG0769; EC 6.3.2.13): DAMO_2304 (CBE69354.1, 504 aa)
- MurF, UDP-N-acetylmuramyl pentapeptide synthase (COG0770; EC 6.3.2.10): DAMO_2302 (CBE69352.1, 568 aa)
- Rfe, UDP-N-acetylmuramyl pentapeptide phosphotransferase/UDP-N-acetylglucosamine-1-phosphate transferase (COG0472; EC 2.7.8.13): DAMO_2300 (CBE69350.1, 360 aa)
- MurG, UDP-N-acetylglucosamine:LPS N-acetylglucosamine transferase (COG0707; EC 2.4.1.227): DAMO_2297 (CBE69347.1, 387 aa)
- DdlA, D-alanine-D-alanine ligase (COG1181; EC 6.3.2.4): DAMO_2301 (CBE69351.1, 436 aa)
- Alr, Alanine racemase (COG0787; EC 5.1.1.1): DAMO_2177 (CBE69227.1, 392 aa)
Not found in this genome: MurI (COG0796)
